Organism: Schrenkiella parvula
Source: MapMan bin assignment (PLAZA 5.0)

Genes assigned to this bin (1):
- Sp2g25760

MapMan bin: Cellular respiration > tricarboxylic acid cycle > succinate dehydrogenase complex > components > component SDH7
Identifier: 2.3.6.1.7
Parent bin: Cellular respiration > tricarboxylic acid cycle > succinate dehydrogenase complex > components
